A KEGG organism pathway
Organism: Campylobacter ornithocola (Prokaryotes > Bacteria > Campylobacterota > Campylobacter)
Projected from a reference pathway through KEGG orthologs, so not all of it need apply to this organism.

Reaction sequence 1:
1. 3-Phospho-D-glycerate => 3-Phosphonooxypyruvate. 3-Phospho-D-glycerate + NAD+ <=> 3-Phosphonooxypyruvate + NADH + H+ (R01513, EC 1.1.1.95). Catalysed by D-3-phosphoglycerate dehydrogenase / 2-oxoglutarate reductase: serA (CORN_1260).
2. 3-Phosphonooxypyruvate => O-Phospho-L-serine. O-Phospho-L-serine + 2-Oxoglutarate <=> 3-Phosphonooxypyruvate + L-Glutamate (R04173, EC 2.6.1.52). Catalysed by phosphoserine aminotransferase: serC (CORN_1426).
3. O-Phospho-L-serine => L-Serine. O-Phospho-L-serine + H2O <=> L-Serine + Orthophosphate (R00582, EC 3.1.3.3). Catalysed by phosphoserine phosphatase: serB (CORN_1445).

Reaction sequence 2 (genes listed for only part of it):
1. Formaldehyde => Glycerone. Reaction R01440. No gene is listed for this step.
2. Glycerone => Glycerone phosphate. Reaction R01011. No gene is listed for this step.
3. Glycerone phosphate <=> D-Fructose 1,6-bisphosphate. D-Fructose 1,6-bisphosphate <=> Glycerone phosphate + D-Glyceraldehyde 3-phosphate (R01068, EC 4.1.2.13). Catalysed by fructose-bisphosphate aldolase, class II: fbaA (CORN_0976).
4. D-Fructose 1,6-bisphosphate => D-Fructose 6-phosphate. D-Fructose 1,6-bisphosphate + H2O <=> D-Fructose 6-phosphate + Orthophosphate (R00762, EC 3.1.3.11). Catalysed by fructose-1,6-bisphosphatase I: fbp (CORN_0811).

Further reactions:
  Glycine => L-Serine. 5,10-Methylenetetrahydrofolate + Glycine + H2O <=> Tetrahydrofolate + L-Serine (R00945, EC 2.1.2.1). Catalysed by glycine hydroxymethyltransferase: glyA (CORN_0506).
  2-Phospho-D-glycerate <=> Phosphoenolpyruvate. 2-Phospho-D-glycerate <=> Phosphoenolpyruvate + H2O (R00658, EC 4.2.1.11). Catalysed by enolase 1/2/3: eno (CORN_0156).
  Oxaloacetate => (S)-Malate. (S)-Malate + NAD+ <=> Oxaloacetate + NADH + H+ (R00342, EC 1.1.1.37). Catalysed by malate dehydrogenase: mdh (CORN_0917).
  Acetate <=> Acetyl phosphate. ATP + Acetate <=> ADP + Acetyl phosphate (R00315, EC 2.7.2.1). Catalysed by acetate kinase: ackA (CORN_0722).
  Acetyl phosphate <=> Acetyl-CoA. Acetyl-CoA + Orthophosphate <=> CoA + Acetyl phosphate (R00230, EC 2.3.1.8). Catalysed by phosphate acetyltransferase: pta (CORN_0721).
  (2R)-3-Sulfolactate => 3-Sulfopyruvate. (2R)-3-Sulfolactate + NAD+ <=> 3-Sulfopyruvate + NADH + H+ (R07136, EC 1.1.1.37). Catalysed by malate dehydrogenase: mdh.
  L-Serine => 5,10-Methylenetetrahydromethanopterin. L-Serine + 5,6,7,8-Tetrahydromethanopterin <=> 5,10-Methylenetetrahydromethanopterin + Glycine + H2O (R09099, EC 2.1.2.1). Catalysed by glycine hydroxymethyltransferase: glyA.
  2-Phospho-D-glycerate <=> 3-Phospho-D-glycerate (R01518, EC 5.4.2.12). Catalysed by 2,3-bisphosphoglycerate-independent phosphoglycerate mutase: pgm (CORN_0276).
  Formate => CO2. Formate + NAD+ <=> H+ + CO2 + NADH (R00519, EC 1.17.1.9). Catalysed by formate dehydrogenase major subunit: fdhF (CORN_0361); formate dehydrogenase iron-sulfur subunit: fdhG (CORN_0362); formate dehydrogenase subunit gamma: fdhC (CORN_0358).
  Trimethylamine N-oxide => Trimethylamine. Trimethylamine + 2 Ferricytochrome c + H2O <=> Trimethylamine N-oxide + 2 Ferrocytochrome c + 2 H+ (R02560, EC 1.7.2.3). Catalysed by trimethylamine-N-oxide reductase (cytochrome c): CORN_0437.

Name of this pathway: Methane metabolism - Campylobacter ornithocola
KEGG pathway coj00680
Class: Metabolism > Energy metabolism

Modules complete in this genome:
  Serine biosynthesis, glycerate-3P => serine (M00020)
